Phosphatidylethanolamine biosynthesis in Medicago truncatula

Organism: Medicago truncatula. PlantSEED functional roles with their genes and reactions; genes were assigned by protein similarity to curated Arabidopsis enzymes.

Ethanolamine kinase (EC 2.7.1.82)
  genes: Medtr2g054370.1
  ATP + Aminoethanol <=> ADP + H+ + Phosphoethanolamine
Ethanolamine-phosphate cytidylyltransferase (EC 2.7.7.14)
  genes: Medtr8g101470.1, Medtr7g074620.1
  CTP + H+ + Phosphoethanolamine <=> PPi + CDPethanolamine
Ethanolaminephosphotransferase (EC 2.7.8.1)
  genes: Medtr6g018970.1, Medtr3g009730.1
  CDPethanolamine + 1,2-Diacyl-sn-glycerol <=> CMP + H+ + L-1-PHOSPHATIDYL-ETHANOLAMINE
Phosphatidylserine decarboxylase (EC 4.1.1.65)
  genes: Medtr5g012880.1, Medtr2g008190.2, Medtr5g009630.1, Medtr7g104390.1
  H+ + L-1-PHOSPHATIDYL-SERINE <=> CO2 + L-1-PHOSPHATIDYL-ETHANOLAMINE

Class: Lipids

MetaCyc pathways covered: phosphatidylethanolamine biosynthesis I; phosphatidylethanolamine biosynthesis II